# RNA processing

Organism: Helianthus annuus
Source: MapMan bin assignment (PLAZA 5.0)

RNA processing > RNA 5'-end capping (8):
HanXRQChr07g0195561, HanXRQChr13g0407501, HanXRQChr14g0454171, HanXRQChr11g0335621, HanXRQChr16g0507831, HanXRQChr04g0102031, HanXRQChr14g0456261, HanXRQChr10g0282811

RNA processing > messenger ribonucleoparticle (mRNP) export (43):
HanXRQChr01g0009251, HanXRQChr01g0009261, HanXRQChr01g0020751, HanXRQChr02g0037231, HanXRQChr02g0039511, HanXRQChr02g0048711, HanXRQChr03g0083441, HanXRQChr04g0096001, HanXRQChr04g0101361, HanXRQChr06g0175781, HanXRQChr07g0195971, HanXRQChr07g0195981, HanXRQChr08g0208421, HanXRQChr08g0225031, HanXRQChr08g0227521, HanXRQChr08g0229401, HanXRQChr08g0232911, HanXRQChr09g0239521, HanXRQChr09g0242351, HanXRQChr09g0251551, HanXRQChr10g0319491, HanXRQChr11g0350701, HanXRQChr11g0353631, HanXRQChr12g0361531, HanXRQChr12g0365801,
HanXRQChr12g0381871, HanXRQChr13g0392961, HanXRQChr13g0415351, HanXRQChr14g0444691, HanXRQChr14g0453431, HanXRQChr14g0454021, HanXRQChr14g0458301, HanXRQChr14g0460531, HanXRQChr14g0461351, HanXRQChr15g0483181, HanXRQChr15g0496771, HanXRQChr16g0500441, HanXRQChr16g0510851, HanXRQChr16g0517241, HanXRQChr16g0517961, HanXRQChr16g0526491, HanXRQChr17g0555631, HanXRQChr17g0565571

RNA processing > organelle machinery (185):
HanXRQChr00c0125g0571751, HanXRQChr00c0368g0574161, HanXRQChr01g0008121, HanXRQChr01g0008131, HanXRQChr01g0011401, HanXRQChr01g0017861, HanXRQChr01g0019821, HanXRQChr01g0022121, HanXRQChr01g0029361, HanXRQChr02g0041051, HanXRQChr02g0043781, HanXRQChr02g0047921, HanXRQChr02g0052341, HanXRQChr02g0057071, HanXRQChr02g0058751, HanXRQChr03g0064991, HanXRQChr03g0066111, HanXRQChr03g0066721, HanXRQChr03g0066731, HanXRQChr03g0072331, HanXRQChr03g0076201, HanXRQChr03g0076821, HanXRQChr03g0080361, HanXRQChr03g0083411, HanXRQChr03g0090051,
HanXRQChr03g0093631, HanXRQChr03g0093931, HanXRQChr04g0111331, HanXRQChr04g0114041, HanXRQChr04g0119371, HanXRQChr04g0125471, HanXRQChr04g0126201, HanXRQChr04g0126591, HanXRQChr05g0140441, HanXRQChr05g0146441, HanXRQChr05g0146791, HanXRQChr05g0160901, HanXRQChr06g0167571, HanXRQChr06g0172521, HanXRQChr06g0177851, HanXRQChr06g0183071, HanXRQChr06g0185001, HanXRQChr07g0185611, HanXRQChr07g0188531, HanXRQChr07g0194361, HanXRQChr07g0195311, HanXRQChr07g0196271, HanXRQChr07g0197481, HanXRQChr07g0199041, HanXRQChr07g0202171,
HanXRQChr07g0205771, HanXRQChr07g0205781, HanXRQChr07g0205941, HanXRQChr08g0207951, HanXRQChr08g0209031, HanXRQChr08g0214571, HanXRQChr08g0214581, HanXRQChr08g0214621, HanXRQChr08g0217801, HanXRQChr08g0217811, HanXRQChr08g0227601, HanXRQChr08g0233621, HanXRQChr08g0233851, HanXRQChr08g0235051, HanXRQChr08g0235231, HanXRQChr09g0238911, HanXRQChr09g0245761, HanXRQChr09g0252291, HanXRQChr09g0256771, HanXRQChr09g0256951, HanXRQChr09g0261951, HanXRQChr09g0270071, HanXRQChr09g0270241, HanXRQChr09g0271991, HanXRQChr09g0275241,
HanXRQChr10g0277831, HanXRQChr10g0278501, HanXRQChr10g0279071, HanXRQChr10g0279461, HanXRQChr10g0279681, HanXRQChr10g0287051, HanXRQChr10g0289391, HanXRQChr10g0290611, HanXRQChr10g0293531, HanXRQChr10g0294091, HanXRQChr10g0294601, HanXRQChr10g0296711, HanXRQChr10g0297191, HanXRQChr10g0303221, HanXRQChr10g0304851, HanXRQChr10g0309411, HanXRQChr10g0310911, HanXRQChr10g0312911, HanXRQChr10g0316671, HanXRQChr11g0320171, HanXRQChr11g0324241, HanXRQChr11g0326581, HanXRQChr11g0331331, HanXRQChr11g0337781, HanXRQChr11g0339591,
HanXRQChr11g0344721, HanXRQChr11g0346101, HanXRQChr11g0346121, HanXRQChr11g0348741, HanXRQChr11g0353021, HanXRQChr12g0354711, HanXRQChr12g0356061, HanXRQChr12g0356301, HanXRQChr12g0356951, HanXRQChr12g0361171, HanXRQChr12g0363551, HanXRQChr12g0364011, HanXRQChr12g0366651, HanXRQChr12g0367581, HanXRQChr12g0373011, HanXRQChr12g0380151, HanXRQChr12g0380171, HanXRQChr13g0386771, HanXRQChr13g0388191, HanXRQChr13g0388811, HanXRQChr13g0393421, HanXRQChr13g0395131, HanXRQChr13g0395821, HanXRQChr13g0397841, HanXRQChr13g0398501,
HanXRQChr13g0400121, HanXRQChr13g0401531, HanXRQChr13g0407561, HanXRQChr13g0413991, HanXRQChr13g0414881, HanXRQChr13g0420811, HanXRQChr13g0421851, HanXRQChr14g0428771, HanXRQChr14g0440471, HanXRQChr14g0441861, HanXRQChr14g0443881, HanXRQChr14g0444491, HanXRQChr14g0451091, HanXRQChr14g0451381, HanXRQChr14g0453641, HanXRQChr14g0454621, HanXRQChr14g0455831, HanXRQChr14g0456821, HanXRQChr14g0457961, HanXRQChr14g0462951, HanXRQChr15g0466591, HanXRQChr15g0466671, HanXRQChr15g0469111, HanXRQChr15g0474401, HanXRQChr15g0476051,
HanXRQChr15g0479331, HanXRQChr15g0480141, HanXRQChr15g0482971, HanXRQChr15g0485681, HanXRQChr15g0486511, HanXRQChr15g0494681, HanXRQChr15g0496011, HanXRQChr15g0496031, HanXRQChr15g0497121, HanXRQChr16g0500581, HanXRQChr16g0502461, HanXRQChr16g0502661, HanXRQChr16g0513351, HanXRQChr16g0515201, HanXRQChr16g0516391, HanXRQChr16g0517081, HanXRQChr16g0517391, HanXRQChr16g0519091, HanXRQChr16g0519521, HanXRQChr16g0522971, HanXRQChr16g0527001, HanXRQChr16g0530121, HanXRQChr16g0532881, HanXRQChr17g0536801, HanXRQChr17g0537691,
HanXRQChr17g0538631, HanXRQChr17g0539501, HanXRQChr17g0540951, HanXRQChr17g0548341, HanXRQChr17g0548611, HanXRQChr17g0564871, HanXRQChr17g0565321, HanXRQChr17g0566621, HanXRQCPg0579741, HanXRQMTg0579631

RNA processing > pre-mRNA splicing (227):
HanXRQChr01g0001231, HanXRQChr01g0002411, HanXRQChr01g0002781, HanXRQChr01g0003371, HanXRQChr01g0010061, HanXRQChr01g0015001, HanXRQChr01g0016091, HanXRQChr01g0021651, HanXRQChr01g0022981, HanXRQChr01g0023131, HanXRQChr01g0026641, HanXRQChr01g0027201, HanXRQChr01g0028321, HanXRQChr02g0033481, HanXRQChr02g0042501, HanXRQChr02g0044101, HanXRQChr02g0054501, HanXRQChr02g0055021, HanXRQChr02g0055711, HanXRQChr02g0058741, HanXRQChr02g0058761, HanXRQChr03g0074701, HanXRQChr03g0075541, HanXRQChr03g0077721, HanXRQChr03g0081441,
HanXRQChr03g0082341, HanXRQChr03g0082661, HanXRQChr03g0086431, HanXRQChr03g0086471, HanXRQChr03g0086481, HanXRQChr03g0086521, HanXRQChr03g0090991, HanXRQChr03g0091071, HanXRQChr03g0091521, HanXRQChr03g0092051, HanXRQChr04g0094351, HanXRQChr04g0095291, HanXRQChr04g0097251, HanXRQChr04g0097891, HanXRQChr04g0098951, HanXRQChr04g0100781, HanXRQChr04g0101101, HanXRQChr04g0107751, HanXRQChr04g0109871, HanXRQChr04g0110651, HanXRQChr04g0114141, HanXRQChr04g0114501, HanXRQChr04g0114581, HanXRQChr04g0118431, HanXRQChr04g0118571,
HanXRQChr04g0120391, HanXRQChr04g0120591, HanXRQChr04g0123031, HanXRQChr05g0128751, HanXRQChr05g0129131, HanXRQChr05g0133781, HanXRQChr05g0141331, HanXRQChr05g0147561, HanXRQChr05g0150911, HanXRQChr05g0152101, HanXRQChr05g0154501, HanXRQChr05g0157291, HanXRQChr05g0157731, HanXRQChr05g0161681, HanXRQChr06g0163781, HanXRQChr06g0163811, HanXRQChr06g0165821, HanXRQChr06g0165831, HanXRQChr06g0170741, HanXRQChr06g0174141, HanXRQChr06g0174511, HanXRQChr06g0175411, HanXRQChr06g0175611, HanXRQChr06g0182631, HanXRQChr06g0183031,
HanXRQChr07g0185681, HanXRQChr07g0186701, HanXRQChr07g0191081, HanXRQChr07g0192831, HanXRQChr07g0194141, HanXRQChr07g0196181, HanXRQChr07g0201281, HanXRQChr08g0207621, HanXRQChr08g0207631, HanXRQChr08g0212621, HanXRQChr08g0214201, HanXRQChr08g0215241, HanXRQChr08g0216681, HanXRQChr08g0218671, HanXRQChr08g0219481, HanXRQChr08g0225461, HanXRQChr08g0228511, HanXRQChr08g0228691, HanXRQChr08g0229821, HanXRQChr08g0231401, HanXRQChr08g0234721, HanXRQChr08g0234761, HanXRQChr09g0242291, HanXRQChr09g0248151, HanXRQChr09g0250731,
HanXRQChr09g0252971, HanXRQChr09g0252981, HanXRQChr09g0255851, HanXRQChr09g0258941, HanXRQChr09g0259771, HanXRQChr09g0262121, HanXRQChr09g0262131, HanXRQChr09g0267641, HanXRQChr09g0267651, HanXRQChr09g0270171, HanXRQChr09g0276561, HanXRQChr09g0277061, HanXRQChr10g0277671, HanXRQChr10g0280151, HanXRQChr10g0280641, HanXRQChr10g0282791, HanXRQChr10g0284841, HanXRQChr10g0287281, HanXRQChr10g0289581, HanXRQChr10g0291501, HanXRQChr10g0295361, HanXRQChr10g0296181, HanXRQChr10g0296811, HanXRQChr10g0299201, HanXRQChr10g0299291,
HanXRQChr10g0299301, HanXRQChr10g0300791, HanXRQChr10g0300831, HanXRQChr10g0300841, HanXRQChr10g0304281, HanXRQChr10g0308651, HanXRQChr10g0308691, HanXRQChr10g0311551, HanXRQChr10g0315351, HanXRQChr10g0315451, HanXRQChr11g0324861, HanXRQChr11g0330151, HanXRQChr11g0331491, HanXRQChr11g0334551, HanXRQChr11g0338681, HanXRQChr11g0338781, HanXRQChr11g0339331, HanXRQChr11g0342461, HanXRQChr11g0343151, HanXRQChr11g0343551, HanXRQChr11g0351191, HanXRQChr11g0353631, HanXRQChr12g0353981, HanXRQChr12g0354121, HanXRQChr12g0354251,
HanXRQChr12g0355101, HanXRQChr12g0355141, HanXRQChr12g0355211, HanXRQChr12g0356331, HanXRQChr12g0358771, HanXRQChr12g0359471, HanXRQChr12g0361891, HanXRQChr12g0365451, HanXRQChr12g0366641, HanXRQChr12g0367571, HanXRQChr12g0371541, HanXRQChr12g0372541, HanXRQChr12g0372591, HanXRQChr12g0377681, HanXRQChr12g0382721, HanXRQChr12g0383471, HanXRQChr12g0385401, HanXRQChr13g0392541, HanXRQChr13g0397791, HanXRQChr13g0402331, HanXRQChr13g0402661, HanXRQChr13g0404851, HanXRQChr13g0405311, HanXRQChr13g0405611, HanXRQChr13g0409711,
HanXRQChr13g0412271, HanXRQChr13g0420191, HanXRQChr13g0421281, HanXRQChr14g0433581, HanXRQChr14g0433631, HanXRQChr14g0437201, HanXRQChr14g0437721, HanXRQChr14g0439891, HanXRQChr14g0441201, HanXRQChr14g0449021, HanXRQChr14g0453721, HanXRQChr14g0455851, HanXRQChr14g0460761, HanXRQChr14g0461281, HanXRQChr14g0461431, HanXRQChr15g0463941, HanXRQChr15g0464301, HanXRQChr15g0465091, HanXRQChr15g0466481, HanXRQChr15g0469671, HanXRQChr15g0482981, HanXRQChr15g0484291, HanXRQChr15g0485371, HanXRQChr15g0486001, HanXRQChr15g0490111,
HanXRQChr15g0490951, HanXRQChr15g0491401, HanXRQChr15g0492161, HanXRQChr15g0492211, HanXRQChr16g0500441, HanXRQChr16g0500491, HanXRQChr16g0502001, HanXRQChr16g0502641, HanXRQChr16g0506981, HanXRQChr16g0510851, HanXRQChr16g0512781, HanXRQChr16g0518241, HanXRQChr16g0519221, HanXRQChr16g0519561, HanXRQChr16g0532701, HanXRQChr16g0532861, HanXRQChr17g0533721, HanXRQChr17g0538361, HanXRQChr17g0540691, HanXRQChr17g0546921, HanXRQChr17g0547431, HanXRQChr17g0549361, HanXRQChr17g0561551, HanXRQChr17g0562291, HanXRQChr17g0564051,
HanXRQChr17g0568011, HanXRQChr17g0570191

RNA processing > RNA 3'-end processing (46):
- HanXRQChr03g0074041
- HanXRQChr12g0375461
- HanXRQChr09g0252391
- HanXRQChr17g0559661
- HanXRQChr02g0052321
- HanXRQChr09g0265571
- HanXRQChr11g0324731
- HanXRQChr04g0117461
- HanXRQChr13g0394751
- HanXRQChr10g0319281
- HanXRQChr09g0250471
- HanXRQChr14g0438051
- HanXRQChr13g0408151
- HanXRQChr06g0184711
- HanXRQChr15g0463071
- HanXRQChr17g0534331
- HanXRQChr02g0050141
- HanXRQChr13g0426371
- HanXRQChr12g0366411
- HanXRQChr08g0223351
- HanXRQChr03g0077961
- HanXRQChr13g0417821
- HanXRQChr12g0357201
- HanXRQChr15g0480931
- HanXRQChr01g0004511
- HanXRQChr14g0432371
- HanXRQChr14g0431131
- HanXRQChr13g0409651
- HanXRQChr10g0314671
- HanXRQChr05g0129881
- HanXRQChr02g0041241
- HanXRQChr09g0237921
- HanXRQChr04g0121291
- HanXRQChr12g0385871
- HanXRQChr12g0357441
- HanXRQChr03g0072161
- HanXRQChr17g0556831
- HanXRQChr15g0464091
- HanXRQChr08g0214911
- HanXRQChr03g0088821
- HanXRQChr06g0183011
- HanXRQChr02g0053851
- HanXRQChr09g0275671
- HanXRQChr02g0045991
- HanXRQChr05g0154271
- HanXRQChr14g0462121

RNA processing > RNA surveillance (92):
- HanXRQChr01g0001971
- HanXRQChr01g0008751
- HanXRQChr01g0009411
- HanXRQChr01g0019161
- HanXRQChr01g0020011
- HanXRQChr01g0022951
- HanXRQChr01g0029811
- HanXRQChr02g0048871
- HanXRQChr02g0057391
- HanXRQChr03g0063021
- HanXRQChr03g0077781
- HanXRQChr03g0088061
- HanXRQChr03g0089631
- HanXRQChr04g0099291
- HanXRQChr04g0116351
- HanXRQChr04g0121511
- HanXRQChr04g0123231
- HanXRQChr04g0123421
- HanXRQChr04g0126541
- HanXRQChr05g0133531
- HanXRQChr05g0134101
- HanXRQChr05g0150831
- HanXRQChr05g0150841
- HanXRQChr05g0150851
- HanXRQChr05g0150991
- HanXRQChr06g0165761
- HanXRQChr06g0168951
- HanXRQChr06g0171561
- HanXRQChr06g0176141
- HanXRQChr06g0178491
- HanXRQChr06g0180661
- HanXRQChr06g0183141
- HanXRQChr07g0193171
- HanXRQChr07g0197171
- HanXRQChr07g0200891
- HanXRQChr08g0219771
- HanXRQChr08g0228211
- HanXRQChr08g0229271
- HanXRQChr08g0229981
- HanXRQChr08g0232531
- HanXRQChr09g0238361
- HanXRQChr09g0252941
- HanXRQChr09g0255111
- HanXRQChr09g0256631
- HanXRQChr09g0266331
- HanXRQChr10g0294221
- HanXRQChr10g0301421
- HanXRQChr10g0301581
- HanXRQChr10g0303791
- HanXRQChr10g0309581
- HanXRQChr11g0323811
- HanXRQChr11g0331531
- HanXRQChr11g0334101
- HanXRQChr11g0334581
- HanXRQChr11g0335281
- HanXRQChr12g0359191
- HanXRQChr12g0361521
- HanXRQChr12g0369281
- HanXRQChr12g0371371
- HanXRQChr12g0371811
- HanXRQChr12g0379411
- HanXRQChr13g0387721
- HanXRQChr13g0390081
- HanXRQChr13g0401261
- HanXRQChr13g0409211
- HanXRQChr13g0416851
- HanXRQChr14g0430181
- HanXRQChr14g0438971
- HanXRQChr14g0439661
- HanXRQChr14g0443111
- HanXRQChr14g0445531
- HanXRQChr14g0446841
- HanXRQChr14g0452641
- HanXRQChr14g0453601
- HanXRQChr14g0460901
- HanXRQChr15g0466601
- HanXRQChr15g0471811
- HanXRQChr15g0489371
- HanXRQChr15g0491391
- HanXRQChr15g0494751
- HanXRQChr15g0496011
- HanXRQChr15g0496951
- HanXRQChr16g0504011
- HanXRQChr16g0504911
- HanXRQChr16g0512201
- HanXRQChr16g0515271
- HanXRQChr16g0518111
- HanXRQChr16g0526511
- HanXRQChr17g0537591
- HanXRQChr17g0539651
- HanXRQChr17g0555041
- HanXRQChr17g0562601

RNA processing > RNA modification (114):
- HanXRQChr13g0403491
- HanXRQChr07g0186571
- HanXRQChr06g0184861
- HanXRQChr05g0145831
- HanXRQChr11g0331971
- HanXRQChr11g0335601
- HanXRQChr15g0473611
- HanXRQChr07g0186601
- HanXRQChr14g0439111
- HanXRQChr15g0488461
- HanXRQChr10g0317371
- HanXRQChr02g0035691
- HanXRQChr08g0231661
- HanXRQChr10g0294551
- HanXRQChr07g0192781
- HanXRQChr11g0347231
- HanXRQChr02g0043751
- HanXRQChr10g0318981
- HanXRQChr13g0397921
- HanXRQChr10g0309551
- HanXRQChr09g0249131
- HanXRQChr04g0096321
- HanXRQChr04g0095951
- HanXRQChr04g0115611
- HanXRQChr03g0065771
- HanXRQChr01g0003241
- HanXRQChr03g0067091
- HanXRQChr13g0406371
- HanXRQChr08g0234031
- HanXRQChr10g0309471
- HanXRQChr04g0121611
- HanXRQChr10g0319001
- HanXRQChr02g0034161
- HanXRQChr08g0231581
- HanXRQChr09g0264801
- HanXRQChr12g0355841
- HanXRQChr08g0213371
- HanXRQChr09g0255001
- HanXRQChr17g0534781
- HanXRQChr05g0146601
- HanXRQChr15g0470821
- HanXRQChr10g0290621
- HanXRQChr07g0196311
- HanXRQChr04g0118961
- HanXRQChr10g0318991
- HanXRQChr10g0311141
- HanXRQChr14g0452431
- HanXRQChr15g0485701
- HanXRQChr03g0070301
- HanXRQChr01g0016861
- HanXRQChr16g0515931
- HanXRQChr07g0186561
- HanXRQChr12g0368711
- HanXRQChr04g0126451
- HanXRQChr16g0519981
- HanXRQChr01g0016501
- HanXRQChr07g0194691
- HanXRQChr16g0513231
- HanXRQChr11g0328291
- HanXRQChr16g0514821
- HanXRQChr07g0186581
- HanXRQChr14g0440281
- HanXRQChr06g0182301
- HanXRQChr08g0218691
- HanXRQChr12g0380791
- HanXRQChr07g0186591
- HanXRQChr04g0117991
- HanXRQChr10g0318971
- HanXRQChr09g0255301
- HanXRQChr09g0252561
- HanXRQChr10g0293331
- HanXRQChr17g0557281
- HanXRQChr05g0159781
- HanXRQChr08g0210941
- HanXRQChr08g0231391
- HanXRQChr16g0501301
- HanXRQChr08g0210951
- HanXRQChr12g0379621
- HanXRQChr11g0348441
- HanXRQChr09g0275211
- HanXRQChr14g0431001
- HanXRQChr13g0398531
- HanXRQChr14g0433001
- HanXRQChr16g0504541
- HanXRQChr02g0057641
- HanXRQChr10g0319791
- HanXRQChr16g0531291
- HanXRQChr16g0515751
- HanXRQChr13g0414441
- HanXRQChr10g0309731
- HanXRQChr17g0533451
- HanXRQChr02g0044211
- HanXRQChr14g0428991
- HanXRQChr08g0231491
- HanXRQChr03g0069311
- HanXRQChr08g0228561
- HanXRQChr15g0490881
- HanXRQChr13g0397571
- HanXRQChr08g0219631
- HanXRQChr14g0430231
- HanXRQChr04g0126261
- HanXRQChr12g0380781
- HanXRQChr03g0067841
- HanXRQChr05g0136551
- HanXRQChr14g0428961
- HanXRQChr12g0358541
- HanXRQChr07g0193381
- HanXRQChr16g0504631
- HanXRQChr14g0450751
- HanXRQChr17g0533371
- HanXRQChr17g0533361
- HanXRQChr15g0489031
- HanXRQChr08g0231371
- HanXRQChr06g0167991

RNA processing > ribonuclease activities (24):
HanXRQChr01g0018011 HanXRQChr02g0037361 HanXRQChr02g0037371 HanXRQChr02g0054371 HanXRQChr03g0086721 HanXRQChr03g0086731 HanXRQChr04g0107801 HanXRQChr04g0110671 HanXRQChr06g0163761 HanXRQChr06g0163771 HanXRQChr07g0195281 HanXRQChr09g0271091 HanXRQChr09g0275951 HanXRQChr10g0287291 HanXRQChr11g0337661 HanXRQChr12g0355001 HanXRQChr12g0366771 HanXRQChr13g0386981 HanXRQChr14g0429211 HanXRQChr14g0429421 HanXRQChr15g0493961 HanXRQChr16g0501281 HanXRQChr16g0508311 HanXRQChr17g0537991

RNA processing > RNA chaperone activities (10):
HanXRQChr15g0478571, HanXRQChr08g0217691, HanXRQChr15g0485601, HanXRQChr10g0299031, HanXRQChr16g0531371, HanXRQChr04g0112791, HanXRQChr17g0543861, HanXRQChr17g0553881, HanXRQChr07g0190061, HanXRQChr14g0456531

RNA processing > mRNA sequestration (51):
HanXRQChr01g0015401, HanXRQChr14g0445621, HanXRQChr14g0430841, HanXRQChr06g0168661, HanXRQChr01g0004251, HanXRQChr11g0336221, HanXRQChr04g0111011, HanXRQChr17g0543551, HanXRQChr05g0129581, HanXRQChr09g0277111, HanXRQChr17g0541711, HanXRQChr09g0267991, HanXRQChr01g0008661, HanXRQChr15g0496321, HanXRQChr17g0541701, HanXRQChr16g0499321, HanXRQChr04g0104271, HanXRQChr04g0125891, HanXRQChr15g0472471, HanXRQChr17g0554501, HanXRQChr14g0461721, HanXRQChr14g0459621, HanXRQChr10g0311851, HanXRQChr11g0335801, HanXRQChr13g0410621,
HanXRQChr17g0550231, HanXRQChr13g0390701, HanXRQChr16g0504131, HanXRQChr04g0107971, HanXRQChr03g0078731, HanXRQChr11g0331301, HanXRQChr06g0172141, HanXRQChr10g0280581, HanXRQChr01g0023011, HanXRQChr12g0360191, HanXRQChr10g0280601, HanXRQChr09g0274371, HanXRQChr09g0249291, HanXRQChr02g0038731, HanXRQChr07g0202901, HanXRQChr10g0310641, HanXRQChr17g0552741, HanXRQChr05g0144551, HanXRQChr13g0405951, HanXRQChr01g0015761, HanXRQChr16g0508671, HanXRQChr13g0394691, HanXRQChr01g0014991, HanXRQChr08g0230481, HanXRQChr11g0324191,
HanXRQChr10g0280621

RNA processing > mRNA silencing (35):
HanXRQChr01g0030961 HanXRQChr02g0046201 HanXRQChr03g0087191 HanXRQChr03g0088731 HanXRQChr03g0091691 HanXRQChr03g0091701 HanXRQChr03g0093651 HanXRQChr04g0117221 HanXRQChr04g0117231 HanXRQChr04g0127701 HanXRQChr05g0140141 HanXRQChr05g0141111 HanXRQChr05g0157761 HanXRQChr06g0167171 HanXRQChr06g0181231 HanXRQChr06g0183501 HanXRQChr08g0221161 HanXRQChr08g0235221 HanXRQChr09g0253781 HanXRQChr09g0276331 HanXRQChr10g0282021 HanXRQChr11g0348391 HanXRQChr11g0348881 HanXRQChr12g0356941 HanXRQChr13g0393681
HanXRQChr13g0420901 HanXRQChr14g0430681 HanXRQChr14g0446631 HanXRQChr14g0457431 HanXRQChr14g0457451 HanXRQChr14g0457461 HanXRQChr14g0457471 HanXRQChr15g0495621 HanXRQChr16g0508751 HanXRQChr17g0552381

Identifier: 16
Child terms with annotated genes: RNA processing > RNA 5'-end capping (8); RNA processing > messenger ribonucleoparticle (mRNP) export (43); RNA processing > organelle machinery (185); RNA processing > pre-mRNA splicing (227); RNA processing > RNA 3'-end processing (46); RNA processing > RNA surveillance (92); RNA processing > RNA modification (114); RNA processing > ribonuclease activities (24); RNA processing > RNA chaperone activities (10); RNA processing > mRNA sequestration (51); RNA processing > mRNA silencing (35)
